Organism: Setaria italica
Source: MapMan bin assignment (PLAZA 5.0)

Genes assigned to this bin (1):
- Seita.1G193800

MapMan bin: Protein homeostasis > ubiquitin-proteasome system > N-degron pathways > Pro/N-degron pathway > GID ubiquitination complex > component RanBPM/GID1
Identifier: 19.2.1.3.1.1
Parent bin: Protein homeostasis > ubiquitin-proteasome system > N-degron pathways > Pro/N-degron pathway > GID ubiquitination complex
